# Phytohormone action > abscisic acid > perception and signalling > receptor activities > plasma membrane-localized receptor (GTG)

Organism: Oryza sativa Kitaake
Source: MapMan bin assignment (PLAZA 5.0)

Genes assigned to this bin (1):
- OsKitaake04g249400

Identifier: 11.1.2.1.4
Parent bin: Phytohormone action > abscisic acid > perception and signalling > receptor activities
